A KEGG organism pathway
Organism: Cellulomonas iranensis (Prokaryotes > Bacteria > Actinomycetota > Cellulomonas)
The steps and any description are KEGG's general ones. This genome's genes are matched to them by orthology.

[Reaction sequence 1]
(1) alpha-D-Glucose => alpha-D-Glucose 6-phosphate. ATP + alpha-D-Glucose <=> ADP + alpha-D-Glucose 6-phosphate (R01786, EC 2.7.1.2). Catalysed by glucokinase: LFM56_07630, LFM56_11605. Alternatively: Polyphosphate + alpha-D-Glucose <=> Polyphosphate + alpha-D-Glucose 6-phosphate (R02189, EC 2.7.1.63). Catalysed by polyphosphate glucokinase: LFM56_04890, LFM56_07375.
(2) alpha-D-Glucose 6-phosphate <=> D-Fructose 6-phosphate (R13199, EC 5.3.1.9). Catalysed by glucose-6-phosphate isomerase: pgi (LFM56_11645).
(3) D-Fructose 6-phosphate => D-Fructose 1,6-bisphosphate. ATP + D-Fructose 6-phosphate <=> ADP + D-Fructose 1,6-bisphosphate (R00756, EC 2.7.1.11). Catalysed by ATP-dependent phosphofructokinase / diphosphate-dependent phosphofructokinase: LFM56_00610, LFM56_08245.
(4) D-Fructose 1,6-bisphosphate <=> Glycerone phosphate + D-Glyceraldehyde 3-phosphate (R01068, EC 4.1.2.13). Catalysed by fructose-bisphosphate aldolase, class II: fbaA (LFM56_03250).
(5) Glycerone phosphate <=> D-Glyceraldehyde 3-phosphate. D-Glyceraldehyde 3-phosphate <=> Glycerone phosphate (R01015, EC 5.3.1.1). Catalysed by triosephosphate isomerase (TIM): tpiA (LFM56_08345).
(6) D-Glyceraldehyde 3-phosphate <=> 3-Phospho-D-glyceroyl phosphate. D-Glyceraldehyde 3-phosphate + Orthophosphate + NAD+ <=> 3-Phospho-D-glyceroyl phosphate + NADH + H+ (R01061, EC 1.2.1.12). Catalysed by glyceraldehyde 3-phosphate dehydrogenase (phosphorylating): gap (LFM56_08335).
(7) 3-Phospho-D-glyceroyl phosphate <=> 3-Phospho-D-glycerate. ATP + 3-Phospho-D-glycerate <=> ADP + 3-Phospho-D-glyceroyl phosphate (R01512, EC 2.7.2.3). Catalysed by phosphoglycerate kinase: LFM56_08340.
(8) 3-Phospho-D-glycerate <=> 2-Phospho-D-glycerate. 2-Phospho-D-glycerate <=> 3-Phospho-D-glycerate (R01518, EC 5.4.2.11). Catalysed by 2,3-bisphosphoglycerate-dependent phosphoglycerate mutase: LFM56_15225.
(9) 2-Phospho-D-glycerate <=> Phosphoenolpyruvate. 2-Phospho-D-glycerate <=> Phosphoenolpyruvate + H2O (R00658, EC 4.2.1.11). Catalysed by enolase 1/2/3: eno (LFM56_13830).
(10) Phosphoenolpyruvate => Pyruvate. ATP + Pyruvate <=> ADP + Phosphoenolpyruvate (R00200, EC 2.7.1.40). Catalysed by pyruvate kinase: pyk (LFM56_08135).

[Reaction sequence 2]
(1) Pyruvate + Thiamin diphosphate => 2-(alpha-Hydroxyethyl)thiamine diphosphate. Pyruvate + Thiamin diphosphate <=> 2-(alpha-Hydroxyethyl)thiamine diphosphate + CO2 (R00014, EC 1.2.4.1). Catalysed by pyruvate dehydrogenase E1 component: aceE (LFM56_07295).
(2) 2-(alpha-Hydroxyethyl)thiamine diphosphate + Enzyme N6-(lipoyl)lysine <=> [Dihydrolipoyllysine-residue acetyltransferase] S-acetyldihydrolipoyllysine + Thiamin diphosphate (R03270, EC 1.2.4.1). Catalysed by pyruvate dehydrogenase E1 component: aceE.
(3) [Dihydrolipoyllysine-residue acetyltransferase] S-acetyldihydrolipoyllysine <=> Acetyl-CoA + Enzyme N6-(dihydrolipoyl)lysine. Acetyl-CoA + Enzyme N6-(dihydrolipoyl)lysine <=> CoA + [Dihydrolipoyllysine-residue acetyltransferase] S-acetyldihydrolipoyllysine (R02569, EC 2.3.1.12). Catalysed by pyruvate dehydrogenase E2 component (dihydrolipoyllysine-residue acetyltransferase): sucB (LFM56_07465).
Alternative to steps 1-3: Pyruvate => Acetyl-CoA. Pyruvate + CoA + NAD+ <=> Acetyl-CoA + CO2 + NADH + H+ (R00209, EC 1.2.1.104). Catalysed by pyruvate dehydrogenase E1 component: aceE; dihydrolipoyl dehydrogenase: lpdA (LFM56_07470); pyruvate dehydrogenase E2 component (dihydrolipoyllysine-residue acetyltransferase): sucB.
(4) Enzyme N6-(dihydrolipoyl)lysine <=> Enzyme N6-(lipoyl)lysine. Enzyme N6-(dihydrolipoyl)lysine + NAD+ <=> Enzyme N6-(lipoyl)lysine + NADH + H+ (R07618, EC 1.8.1.4). Catalysed by dihydrolipoyl dehydrogenase: lpdA.

[Further reactions]
alpha-D-Glucose <=> beta-D-Glucose (R01602, EC 5.1.3.3). Catalysed by aldose 1-epimerase: LFM56_12095, LFM56_17265.
beta-D-Glucose => beta-D-Glucose 6-phosphate. ATP + beta-D-Glucose <=> ADP + beta-D-Glucose 6-phosphate (R01600, EC 2.7.1.2). Catalysed by glucokinase: LFM56_07630, LFM56_11605.
beta-D-Glucose => beta-D-Glucose 6-phosphate. Polyphosphate + beta-D-Glucose <=> Polyphosphate + beta-D-Glucose 6-phosphate (R02187, EC 2.7.1.63). Catalysed by polyphosphate glucokinase: LFM56_04890, LFM56_07375.
alpha-D-Glucose 6-phosphate <=> beta-D-Glucose 6-phosphate (R02739, EC 5.3.1.9). Catalysed by glucose-6-phosphate isomerase: pgi.
alpha-D-Glucose 6-phosphate <=> beta-D-Fructose 6-phosphate (R02740, EC 5.3.1.9). Catalysed by glucose-6-phosphate isomerase: pgi.
D-Fructose 6-phosphate <=> D-Fructose 1,6-bisphosphate. Diphosphate + D-Fructose 6-phosphate <=> Orthophosphate + D-Fructose 1,6-bisphosphate (R00764, EC 2.7.1.90). Catalysed by diphosphate-dependent phosphofructokinase: LFM56_07645; ATP-dependent phosphofructokinase / diphosphate-dependent phosphofructokinase: LFM56_00610, LFM56_08245.
Pyruvate <=> Phosphoenolpyruvate. ATP + Pyruvate + Orthophosphate <=> AMP + Phosphoenolpyruvate + Diphosphate (R00206, EC 2.7.9.1). Catalysed by pyruvate, orthophosphate dikinase: ppdK (LFM56_07015).
Acetate => Acetyl-CoA. ATP + Acetate + CoA <=> AMP + Diphosphate + Acetyl-CoA (R00235, EC 6.2.1.1). Catalysed by acetyl-CoA synthetase: acs (LFM56_04045), acs (LFM56_11265).
(S)-Lactate <=> Pyruvate. (S)-Lactate + NAD+ <=> Pyruvate + NADH + H+ (R00703, EC 1.1.1.27). Catalysed by L-lactate dehydrogenase: LFM56_10485.
Ethanol <=> Acetaldehyde. Ethanol + NAD+ <=> Acetaldehyde + NADH + H+ (R00754, EC 1.1.1.1). Catalysed by acetaldehyde dehydrogenase / alcohol dehydrogenase: adhE (LFM56_13130).
D-Glucose 1-phosphate <=> alpha-D-Glucose 6-phosphate (R00959, EC 5.4.2.2). Catalysed by phosphoglucomutase: pgm (LFM56_01910).
D-Glucose => alpha-D-Glucose 6-phosphate. Protein N(pi)-phospho-L-histidine + D-Glucose <=> Protein histidine + alpha-D-Glucose 6-phosphate (R02738, EC 2.7.1.199). Catalysed by sugar PTS system EIIA component: LFM56_11345.
Salicin => Salicin 6-phosphate. Protein N(pi)-phospho-L-histidine + Salicin <=> Protein histidine + Salicin 6-phosphate (R04394, EC 2.7.1.-). Catalysed by sugar PTS system EIIA component: LFM56_11345.
Arbutin => Arbutin 6-phosphate. Protein N(pi)-phospho-L-histidine + Arbutin <=> Protein histidine + Arbutin 6-phosphate (R05132, EC 2.7.1.-). Catalysed by sugar PTS system EIIA component: LFM56_11345.

Name of this pathway: Glycolysis / Gluconeogenesis - Cellulomonas iranensis
KEGG pathway cira00010
Class: Metabolism > Carbohydrate metabolism

[Modules complete in this genome]
Glycolysis, core module involving three-carbon compounds (M00002)
Glycolysis (Embden-Meyerhof pathway), glucose => pyruvate (M00001)
Pyruvate oxidation, pyruvate => acetyl-CoA (M00307)
